L-tyrosine biosynthesis in Volucribacter psittacicida

Class: Amino-acid biosynthesis. Proteins placed by automatic annotation (unreviewed entries).

Other members. Genes: EV694_0379 (A0A4R1G5E4)
